TRNA-queuosine biosynthesis in Desulfofundulus australicus DSM 11792

Class: tRNA modification. Proteins placed by automatic annotation (unreviewed entries).

Member: tRNA-guanosine(34) preQ1 transglycosylase (EC 2.4.2.29). Genes: tgt (SAMN02745218_02018, A0A1M5AWH2)
  7-aminomethyl-7-carbaguanine + guanosine(34) in tRNA = 7-aminomethyl-7-carbaguanosine(34) in tRNA + guanine [RHEA:24104]
Member: S-adenosylmethionine:tRNA ribosyltransferase-isomerase (EC 2.4.99.17). Genes: queA (SAMN02745218_02017, A0A1M5AWA3)
  7-aminomethyl-7-carbaguanosine(34) in tRNA + S-adenosyl-L-methionine = epoxyqueuosine(34) in tRNA + adenine + L-methionine + 2 H(+) [RHEA:32155]
Member: epoxyqueuosine reductase (EC 1.17.99.6). Genes: queH (SAMN02745218_02014, A0A1M5AW46)
  epoxyqueuosine(34) in tRNA + AH2 = queuosine(34) in tRNA + A + H2O [RHEA:32159]
